Pathway: Amino sugar and nucleotide sugar metabolism - Talaromyces marneffei
KEGG pathway tmf00520
Organism: Talaromyces marneffei (Eukaryotes > Fungi > Ascomycetes > Eurotiomycetes)
The steps and any description are KEGG's general ones. This genome's genes are matched to them by orthology.
Class: Metabolism > Glycan biosynthesis and metabolism

UDP-GlcNAc biosynthesis, eukaryotes, Fru-6P => UDP-GlcNAc (module M00892, complete in this genome)
Step 1: D-Fructose 6-phosphate => D-Glucosamine 6-phosphate. L-Glutamine + D-Fructose 6-phosphate <=> L-Glutamate + D-Glucosamine 6-phosphate (R00768, EC 2.6.1.16). Catalysed by glutamine---fructose-6-phosphate transaminase (isomerizing): EYB26_003362.
Step 2: D-Glucosamine 6-phosphate => N-Acetyl-D-glucosamine 6-phosphate. Acetyl-CoA + D-Glucosamine 6-phosphate <=> CoA + N-Acetyl-D-glucosamine 6-phosphate (R02058, EC 2.3.1.4). Catalysed by glucosamine-phosphate N-acetyltransferase: EYB26_007690, EYB26_000292.
Step 3: N-Acetyl-D-glucosamine 6-phosphate <=> N-Acetyl-alpha-D-glucosamine 1-phosphate (R08193, EC 5.4.2.3). Catalysed by phosphoacetylglucosamine mutase: EYB26_000445.
Step 4: N-Acetyl-alpha-D-glucosamine 1-phosphate => UDP-N-acetyl-alpha-D-glucosamine. UTP + N-Acetyl-alpha-D-glucosamine 1-phosphate <=> Diphosphate + UDP-N-acetyl-alpha-D-glucosamine (R00416, EC 2.7.7.23). Catalysed by UDP-N-acetylglucosamine/UDP-N-acetylgalactosamine diphosphorylase: EYB26_009571.

UDP-Glc biosynthesis, Glc => UDP-Glc (module M00549, complete in this genome)
Step 1: alpha-D-Glucose => alpha-D-Glucose 6-phosphate. ATP + alpha-D-Glucose <=> ADP + alpha-D-Glucose 6-phosphate (R01786, EC 2.7.1.1). Catalysed by hexokinase: EYB26_001345, EYB26_002848, EYB26_005540, EYB26_000234, EYB26_000312.
Step 2: alpha-D-Glucose 6-phosphate <=> D-Glucose 1-phosphate. D-Glucose 1-phosphate <=> alpha-D-Glucose 6-phosphate (R00959, EC 5.4.2.2). Catalysed by phosphoglucomutase: EYB26_004807, EYB26_000179.
Step 3: D-Glucose 1-phosphate <=> UDP-glucose. UTP + D-Glucose 1-phosphate <=> Diphosphate + UDP-glucose (R00289, EC 2.7.7.9). Catalysed by UTP--glucose-1-phosphate uridylyltransferase: EYB26_000083.

GDP-Man biosynthesis, Man => GDP-Man (module M01015, complete in this genome)
Step 1: D-Mannose => D-Mannose 6-phosphate. ATP + D-Mannose <=> ADP + D-Mannose 6-phosphate (R01326, EC 2.7.1.1). Catalysed by hexokinase: EYB26_001345, EYB26_002848, EYB26_005540, EYB26_000234, EYB26_000312.
Step 2: D-Mannose 6-phosphate <=> D-Mannose 1-phosphate (R01818, EC 5.4.2.8). Catalysed by phosphomannomutase: EYB26_008751; phosphomannomutase: EYB26_003392.
Step 3: D-Mannose 1-phosphate <=> GDP-mannose. GTP + D-Mannose 1-phosphate <=> Diphosphate + GDP-mannose (R00885, EC 2.7.7.13). Catalysed by mannose-1-phosphate guanylyltransferase: EYB26_001682, EYB26_005369.

UDP-Gal biosynthesis, Gal => UDP-Gal (module M00554, complete in this genome)
Step 1: alpha-D-Galactose => alpha-D-Galactose 1-phosphate. ATP + alpha-D-Galactose <=> ADP + alpha-D-Galactose 1-phosphate (R01092, EC 2.7.1.6). Catalysed by galactokinase: EYB26_000492.
Step 2: alpha-D-Galactose 1-phosphate <=> UDP-alpha-D-galactose. UDP-glucose + alpha-D-Galactose 1-phosphate <=> D-Glucose 1-phosphate + UDP-alpha-D-galactose (R00955, EC 2.7.7.12). Catalysed by UDPglucose--hexose-1-phosphate uridylyltransferase: EYB26_003620.

Further reactions
  N-Acetyl-alpha-D-galactosamine 1-phosphate <=> UDP-N-acetyl-D-galactosamine. UTP + N-Acetyl-alpha-D-galactosamine 1-phosphate <=> Diphosphate + UDP-N-acetyl-D-galactosamine (R10183, EC 2.7.7.83). Catalysed by UDP-N-acetylglucosamine/UDP-N-acetylgalactosamine diphosphorylase: EYB26_009571.
  UDP-glucose => UDP-glucuronate. UDP-glucose + H2O + 2 NAD+ <=> UDP-glucuronate + 2 NADH + 2 H+ (R00286, EC 1.1.1.22). Catalysed by UDPglucose 6-dehydrogenase: EYB26_004492.
  D-Fructose 6-phosphate <=> D-Mannose 6-phosphate. D-Mannose 6-phosphate <=> D-Fructose 6-phosphate (R00772, EC 5.3.1.8). Catalysed by mannose-6-phosphate isomerase: EYB26_002912, EYB26_007976.
  UDP-glucose <=> UDP-alpha-D-galactose (R00291, EC 5.1.3.2). Catalysed by UDP-glucose 4-epimerase: EYB26_005980.
  D-Glucosamine 6-phosphate => D-Fructose 6-phosphate. D-Glucosamine 6-phosphate + H2O <=> D-Fructose 6-phosphate + Ammonia (R00765, EC 3.5.99.6). Catalysed by glucosamine-6-phosphate deaminase: EYB26_002850, EYB26_004722.
  UDP-N-acetyl-alpha-D-glucosamine => Chitin. UDP-N-acetyl-alpha-D-glucosamine + Chitin <=> UDP + Chitin (R02335, EC 2.4.1.16). Catalysed by chitin synthase: EYB26_002001, EYB26_002002, EYB26_002989, EYB26_004600, EYB26_005005, EYB26_006559, EYB26_009940.
  Chitin => N-Acetyl-D-glucosamine. Chitin + H2O <=> N-Acetyl-D-glucosamine + Chitin (R01206, EC 3.2.1.14). Catalysed by chitinase: EYB26_000733, EYB26_000806, EYB26_002813, EYB26_003846, EYB26_004306, EYB26_004344, EYB26_007486, EYB26_007560, EYB26_007592, EYB26_007790, EYB26_008530, EYB26_008716, EYB26_000160, EYB26_009313, EYB26_009671.
  N-Acetyl-D-glucosamine 6-phosphate => D-Glucosamine 6-phosphate. N-Acetyl-D-glucosamine 6-phosphate + H2O <=> D-Glucosamine 6-phosphate + Acetate (R02059, EC 3.5.1.25). Catalysed by N-acetylglucosamine-6-phosphate deacetylase: EYB26_004725.
  D-Glucosamine => D-Glucosamine 6-phosphate. ATP + D-Glucosamine <=> ADP + D-Glucosamine 6-phosphate (R01961, EC 2.7.1.1). Catalysed by hexokinase: EYB26_001345, EYB26_002848, EYB26_005540, EYB26_000234, EYB26_000312.
  Chitin => Chitobiose. Chitin + H2O <=> Chitobiose + Chitin (R02334, EC 3.2.1.14). Catalysed by chitinase: EYB26_000733, EYB26_000806, EYB26_002813, EYB26_003846, EYB26_004306, EYB26_004344, EYB26_007486, EYB26_007560, EYB26_007592, EYB26_007790, EYB26_008530, EYB26_008716, EYB26_000160, EYB26_009313, EYB26_009671.
  Chitobiose => N-Acetyl-D-glucosamine. Chitobiose + H2O <=> 2 N-Acetyl-D-glucosamine (R00022, EC 3.2.1.52). Catalysed by beta-N-acetylhexosaminidase: EYB26_004721, EYB26_000183; hexosaminidase: EYB26_009452.
  N-Acetylmuramic acid 6-phosphate <=> N-Acetyl-D-glucosamine 6-phosphate. (R)-Lactate + N-Acetyl-D-glucosamine 6-phosphate <=> N-Acetylmuramic acid 6-phosphate + H2O (R08555, EC 4.2.1.126). Catalysed by N-acetylmuramic acid 6-phosphate etherase: EYB26_006017.
  alpha-D-Glucose 6-phosphate <=> beta-D-Fructose 6-phosphate (R02740, EC 5.3.1.9). Catalysed by glucose-6-phosphate isomerase: EYB26_004763.
  alpha-D-Glucose 6-phosphate <=> D-Fructose 6-phosphate (R13199, EC 5.3.1.9). Catalysed by glucose-6-phosphate isomerase: EYB26_004763.
  1,4-beta-D-Xylan => D-Xylose. D-Xylose + 1,4-beta-D-Xylan <=> 1,4-beta-D-Xylan + H2O (R01433, EC 3.2.1.37). Catalysed by xylan 1,4-beta-xylosidase: EYB26_006567.
  Arabinan => L-Arabinose. Arabinan + H2O <=> Arabinan + L-Arabinose (R01762, EC 3.2.1.55). Catalysed by alpha-L-arabinofuranosidase: EYB26_003155; non-reducing end alpha-L-arabinofuranosidase: EYB26_001252, EYB26_002026, EYB26_005967, EYB26_006590.
  D-Fructose => D-Fructose 6-phosphate. ATP + D-Fructose <=> ADP + D-Fructose 6-phosphate (R00760, EC 2.7.1.1). Catalysed by hexokinase: EYB26_001345, EYB26_002848, EYB26_005540, EYB26_000234, EYB26_000312.

Other genes on the map
  EYB26_005510: uncharacterized protein [K00326; EC 1.6.2.2]
  EYB26_006684: uncharacterized protein [K00326; EC 1.6.2.2]
  EYB26_008257: uncharacterized protein [K00326; EC 1.6.2.2]
  EYB26_000667: uncharacterized protein [K00326; EC 1.6.2.2]

Modules complete in this genome
  UDP-Glc biosynthesis, Glc => UDP-Glc (M00549)
  UDP-Gal biosynthesis, Gal => UDP-Gal (M00554)
  UDP-GlcNAc biosynthesis, eukaryotes, Fru-6P => UDP-GlcNAc (M00892)
  UDP-Galf biosynthesis, UDP-Glc => UDP-Galf (M01004)
  GDP-Man biosynthesis, Man => GDP-Man (M01015)
  GDP-Man biosynthesis, Fru-6P => GDP-Man (M01000)
